Organism: Stenotrophomonas beteli. Proteins placed by automatic annotation (unreviewed entries).

Member: 3-deoxy-8-phosphooctulonate synthase (EC 2.5.1.55). Genes: kdsA (ARC23_06520, A0A0R0BHP9)
  D-arabinose 5-phosphate + phosphoenolpyruvate + H2O = 3-deoxy-alpha-D-manno-2-octulosonate-8-phosphate + phosphate [RHEA:14053]
Member: Kdo2-lipid IVA acyltransferase (EC 2.3.1.241). Genes: lpxL (ARC23_15215, A0A0R0B7V4)
  an alpha-Kdo-(2->4)-alpha-Kdo-(2->6)-lipid IVA + a fatty acyl-[ACP] = an alpha-Kdo-(2->4)-alpha-Kdo-(2->6)-(acyl)-lipid IVA + holo-[ACP] [RHEA:69396]

Pathway: lipopolysaccharide biosynthesis (bacterial outer membrane biogenesis) in Stenotrophomonas beteli.
